One subsystem of Gut microbiome atlas model msp_0672, a genome-scale metabolic model of unclassified Opitutae (metagenomic species pangenome msp_0672): 3 reactions.
The model file names no subsystems; reactions are grouped by the subsystem or pathway that their identifiers have in BiGG, VMH, KEGG or MetaCyc, so a group may be only a fragment of its pathway.

reaction | equation | compartment | EC | gene rule | PMID
4-Hydroxybenzoate carboxy-lyase | H+ + 4-Hydroxybenzoate => CO2 + Phenol | cytosol | 4.1.1.61 | - | -
Acylamide aminohydrolase | H2O + Benzamide => NH3 + Benzoate | cytosol | 3.5.1.4 | - | -
Nitrile aminohydrolase | 2 H2O + Cyanobenzene <=> NH3 + Benzoate | cytosol | 3.5.5.1 | - | -

Subsystem: Aminobenzoate degradation